pentose phosphate pathway

Organism: Homo sapiens
Source: HumanCyc 17.1
This pathway was predicted computationally in this organism.

Reactions in order:
1. NADP+ + β-D-glucose 6-phosphate => H+ + 6-phospho D-glucono-1,5-lactone + NADPH (EC 1.1.1.49; GLU6PDEHYDROG-RXN)
   enzyme: Glucose-6-phosphate 1-dehydrogenase, encoded by G6PD
2. H2O + 6-phospho D-glucono-1,5-lactone => 6-phospho D-gluconate + H+ (EC 3.1.1.31; 6PGLUCONOLACT-RXN)
   enzyme: 6-phosphogluconolactonase, encoded by H6PD; located in endoplasmic reticulum; evidence: PMID 950237, 4169027, 10349511, 7106784. Note: Glucose-6-phosphate dehydrogenase; converts glucose-6-phosphate to gluconolactone 6-phosphate, activity requires NADPH, functions in the first step in the pentose phosphate pathway. Summary: There are 2 forms of glucose-6-phosphate dehydrogenase. G form is X-linked and H form, encoded by this gene, is autosomally linked. This H form shows activity with other hexose-6-phosphates, especially galactose-6-phosphate, whereas the G form is specific for glucose-6-phosphate. Both forms are present in most tissues, but H form is not found in red cells. [PMID 11125071]
   enzyme: 6-phosphogluconolactonase, encoded by PGLS
3. NAD(P)+ + 6-phospho D-gluconate => NAD(P)H + D-ribulose 5-phosphate + CO2 (EC 1.1.1.-; 6PGLUCONDEHYDROG-RXN)
   enzyme: 6-phosphogluconate dehydrogenase, decarboxylating, encoded by PGD
4. D-ribulose 5-phosphate <=> D-ribose 5-phosphate (EC 5.3.1.6; RIB5PISOM-RXN)
   enzyme: Ribose-5-phosphate isomerase, encoded by RPIA; located in intracellular
5. D-ribulose 5-phosphate <=> D-xylulose 5-phosphate (EC 5.1.3.1; RIBULP3EPIM-RXN)
   enzyme: Ribulose-phosphate 3-epimerase, encoded by RPE
   follows step 3
6. D-xylulose 5-phosphate + D-ribose 5-phosphate <=> D-sedoheptulose 7-phosphate + D-glyceraldehyde 3-phosphate (EC 2.2.1.1; 1TRANSKETO-RXN)
   enzyme: Transketolase, encoded by TKT
   enzyme: Transketolase-like protein 1, encoded by TKTL1
   enzyme: Transketolase-like protein 2, encoded by TKTL2
   follows step 4
7. D-sedoheptulose 7-phosphate + D-glyceraldehyde 3-phosphate <=> D-fructose 6-phosphate + D-erythrose 4-phosphate (EC 2.2.1.2; TRANSALDOL-RXN)
   enzyme: Transaldolase, encoded by TALDO1; located in cytoplasm
8. D-xylulose 5-phosphate + D-erythrose 4-phosphate <=> D-fructose 6-phosphate + D-glyceraldehyde 3-phosphate (EC 2.2.1.1; 2TRANSKETO-RXN)
   enzyme: Transketolase, encoded by TKT
   enzyme: Transketolase-like protein 1, encoded by TKTL1
   enzyme: Transketolase-like protein 2, encoded by TKTL2
9. 6-phospho D-gluconate + NADP+ => D-ribulose 5-phosphate + NADPH + CO2 (EC 1.1.1.44; RXN-9952)
   enzyme: 6-phosphogluconate dehydrogenase, encoded by PGD
   follows step 2

Genes (10): G6PD, H6PD, PGLS, PGD, RPIA, RPE, TKT, TKTL1, TKTL2, TALDO1

Identifier: PENTOSE-P-PWY
Synonyms: pentose shunt; superpathway of oxidative and non-oxidative branches of pentose phosphate pathway; phosphogluconate pathway; hexose monophosphate shunt
Pathway class: Pentose Phosphate Pathways
Evidence: computational
